Urea degradation in Gloeocapsopsis dulcis AAB1 = 1H9

Class: Nitrogen metabolism. Proteins placed by automatic annotation (unreviewed entries).

Sub-pathway: CO(2) and NH(3) from urea (urease route)
Step 1 of 1: urease (EC 3.5.1.5). Genes: ureC (BWI75_03005, A0A6N8FRG1), ureA (BWI75_14485, A0A6N8FWQ8), ureB (BWI75_14480, A0A6N8FY01)
  urea + 2 H2O + H(+) = hydrogencarbonate + 2 NH4(+) [RHEA:20557]
